A KEGG organism pathway
Organism: Neodiprion lecontei (redheaded pine sawfly) (Eukaryotes > Animals > Insects > Hymenoptera)
Projected from a reference pathway through KEGG orthologs, so not all of it need apply to this organism.

## Reaction sequence 1
1) [Protein]-L-serine => (Xyl)1 (Ser)1. UDP-D-xylose + [Protein]-L-serine <=> UDP + G00154 (R05925, EC 2.4.2.26). Catalysed by protein xylosyltransferase: oxt (107226794).
2) (Xyl)1 (Ser)1 => (Gal)1 (Xyl)1 (Ser)1. UDP-D-galactose + G00154 <=> UDP + G00155 (R05926, EC 2.4.1.133). Catalysed by xylosylprotein 4-beta-galactosyltransferase: beta4GalT7 (107218868).
3) (Gal)1 (Xyl)1 (Ser)1 => (Gal)2 (Xyl)1 (Ser)1. UDP-D-galactose + G00155 <=> UDP + G00156 (R05927, EC 2.4.1.134). Catalysed by galactosylxylosylprotein 3-beta-galactosyltransferase: beta3GalTII (107220329).
4) (Gal)2 (Xyl)1 (Ser)1 => (Gal)2 (GlcA)1 (Xyl)1 (Ser)1. UDP-D-glucuronate + G00156 <=> UDP + G00157 (R05928, EC 2.4.1.135). Catalysed by galactosylgalactosylxylosylprotein 3-beta-glucuronosyltransferase 3: GlcAT-I (107218273).

## Reaction sequence 2
1) (Gal)2 (GlcA)1 (Xyl)1 (Ser)1 => (Gal)2 (GlcA)1 (GlcNAc)1 (Xyl)1 (Ser)1. UDP-N-acetyl-D-glucosamine + G00157 <=> UDP + G00162 (R05930, EC 2.4.1.223). Catalysed by alpha-1,4-N-acetylglucosaminyltransferase EXTL3: botv (107220580).
2) (Gal)2 (GlcA)1 (GlcNAc)1 (Xyl)1 (Ser)1 => (Gal)2 (GlcA)2 (GlcNAc)1 (Xyl)1 (Ser)1. UDP-D-glucuronate + G00162 <=> UDP + G00163 (R05935, EC 2.4.1.225). Catalysed by glucuronyl/N-acetylglucosaminyl transferase EXT1: ttv (107220093); glucuronyl/N-acetylglucosaminyl transferase EXT2: sotv (107218971).
3) (Gal)2 (GlcA)2 (GlcNAc)1 (Xyl)1 (Ser)1 => (Gal)2 (GlcA)2 (GlcNAc)2 (Xyl)1 (Ser)1. UDP-N-acetyl-D-glucosamine + G00163 <=> UDP + G00164 (R05936, EC 2.4.1.224). Catalysed by alpha-1,4-N-acetylglucosaminyltransferase EXTL3: botv.

## Further reactions
  G00164 + UDP-D-glucuronate <=> G00165 + UDP (R10138, EC 2.4.1.225). Catalysed by glucuronyl/N-acetylglucosaminyl transferase EXT1: ttv; glucuronyl/N-acetylglucosaminyl transferase EXT2: sotv.
  G00165 + UDP-N-acetyl-D-glucosamine <=> G13062 + UDP (R10139, EC 2.4.1.224). Catalysed by glucuronyl/N-acetylglucosaminyl transferase EXT1: ttv; glucuronyl/N-acetylglucosaminyl transferase EXT2: sotv.

## Other genes on the map
  Hs6st (107217357): heparan-sulfate 6-O-sulfotransferase 1 isoform X1 [K02514; EC 2.8.2.-]
  Hsepi (107221644): D-glucuronyl C5-epimerase B [K01793; EC 5.1.3.17]
  Hs3st-B (107225056): heparan sulfate glucosamine 3-O-sulfotransferase 6 [K07809; EC 2.8.2.30]
  Hs2st (107226203): heparin sulfate O-sulfotransferase [K02513; EC 2.8.2.-]
  sfl (107226406): bifunctional heparan sulfate N-deacetylase/N-sulfotransferase isoform X1 [K02577; EC 3.5.1.-, 2.8.2.8]
  Hs3st-A (107228015): heparan sulfate glucosamine 3-O-sulfotransferase 1 [K08104; EC 2.8.2.23]

## Compounds on the reference map, across all species
Acetate; 3'-Phosphoadenylyl sulfate; Adenosine 3',5'-bisphosphate; [Protein]-L-serine; (Xyl)1 (Ser)1; (Gal)1 (Xyl)1 (Ser)1; (Gal)2 (Xyl)1 (Ser)1; (Gal)2 (GlcA)1 (Xyl)1 (Ser)1; (Gal)2 (GlcA)1 (GlcNAc)1 (Xyl)1 (Ser)1; (Gal)2 (GlcA)2 (GlcNAc)1 (Xyl)1 (Ser)1; (Gal)2 (GlcA)2 (GlcNAc)2 (Xyl)1 (Ser)1

The pathway described above: Glycosaminoglycan biosynthesis - heparan sulfate / heparin - Neodiprion lecontei (redheaded pine sawfly)
KEGG pathway nlo00534
Class: Metabolism > Glycan biosynthesis and metabolism

Heparan sulfate (HS) and heparin (Hep) are glycosaminoglycans with repeating disaccharide units that consist of alternating residues of alpha-D-glucosamine (GlcN) and uronic acid, the latter being either beta-D-glucuronic acid (GlcA) or alpha-L-iduronic acid (IdoA). In these sugar residues, sulfation modification may be performed at various positions. Structural studies show that Hep possesses a higher degree of sulfation than HS. The biosynthesis of HS/Hep occurs with the addition of the first GlcNAc residue by EXTL3 glycosyltransferase after completion of tetrasaccharide linkage region attached to serine residue of a core protein. The chain polymeraization is then catalyzed by EXT1 and EXT2 transferases. As the chain polymerizes, HS/Hep undergoes a series of modification reactions including N-deacetylation, N-sulfation, epimerization, and subsequently O-sulfation. As final products of biosynthesis, HS is present in the form of hepran sulfate proteoglycan (HSPG) whereas Hep exists as a sugar chain without a core protein. The proteoglycan families with HS, as well as CS (chondroitin sulfate), DS (dermatan sulfate), and KS (keratan sulfate), are composed of two main types depending on the subcellular locations: cell membrane and extracellular matrix. HS/Hep has been shown to bind to a variety of molecules, such as growth factors, chemokines, morphogens, and extracellular matrix components.

## Modules complete in this genome
  Glycosaminoglycan biosynthesis, linkage tetrasaccharide (M00057)
  Glycosaminoglycan biosynthesis, heparan sulfate backbone (M00059)

## Related pathways
  Glycosaminoglycan degradation
